A KEGG organism pathway
Organism: Melioribacter roseus (Prokaryotes > Bacteria > Ignavibacteriota > Melioribacter)
The steps and any description are KEGG's general ones. This genome's genes are matched to them by orthology.

Reaction sequence 1
1) Pantothenate => D-4'-Phosphopantothenate. ATP + Pantothenate <=> ADP + D-4'-Phosphopantothenate (R03018, EC 2.7.1.33). Catalysed by type III pantothenate kinase: MROS_1797.
2) D-4'-Phosphopantothenate => (R)-4'-Phosphopantothenoyl-L-cysteine. CTP + D-4'-Phosphopantothenate + L-Cysteine <=> CMP + Diphosphate + (R)-4'-Phosphopantothenoyl-L-cysteine (R04231, EC 6.3.2.5). Catalysed by phosphopantothenoylcysteine decarboxylase / phosphopantothenate---cysteine ligase: MROS_1796.
3) (R)-4'-Phosphopantothenoyl-L-cysteine => Pantetheine 4'-phosphate. (R)-4'-Phosphopantothenoyl-L-cysteine <=> Pantetheine 4'-phosphate + CO2 (R03269, EC 4.1.1.36). Catalysed by phosphopantothenoylcysteine decarboxylase / phosphopantothenate---cysteine ligase: MROS_1796.
4) Pantetheine 4'-phosphate <=> Dephospho-CoA. ATP + Pantetheine 4'-phosphate <=> Diphosphate + Dephospho-CoA (R03035, EC 2.7.7.3). Catalysed by pantetheine-phosphate adenylyltransferase: MROS_1464.
5) Dephospho-CoA => CoA. ATP + Dephospho-CoA <=> ADP + CoA (R00130, EC 2.7.1.24). Catalysed by dephospho-CoA kinase: MROS_0062.

Reaction sequence 2 (genes listed for only part of it)
1) L-Valine <=> 3-Methyl-2-oxobutanoic acid. L-Valine + 2-Oxoglutarate <=> 3-Methyl-2-oxobutanoic acid + L-Glutamate (R01214, EC 2.6.1.42). Catalysed by branched-chain amino acid aminotransferase: MROS_2020.
2) 3-Methyl-2-oxobutanoic acid => 2-Dehydropantoate. 5,10-Methylenetetrahydrofolate + 3-Methyl-2-oxobutanoic acid + H2O <=> Tetrahydrofolate + 2-Dehydropantoate (R01226, EC 2.1.2.11). Catalysed by 3-methyl-2-oxobutanoate hydroxymethyltransferase: MROS_1794.
3) 2-Dehydropantoate <=> (R)-Pantoate. Reaction R02472. No gene is listed for this step.
4) New starting compound: L-Aspartate => beta-Alanine. L-Aspartate <=> beta-Alanine + CO2 (R00489, EC 4.1.1.11). Catalysed by aspartate 1-decarboxylase: MROS_1798.
5) (R)-Pantoate + beta-Alanine => Pantothenate. ATP + (R)-Pantoate + beta-Alanine <=> AMP + Diphosphate + Pantothenate (R02473, EC 6.3.2.1). Catalysed by pantoate--beta-alanine ligase: MROS_1795.

Further reactions
  CoA + Apo-[acyl-carrier protein] => Acyl-carrier protein + Adenosine 3',5'-bisphosphate. CoA + Apo-[acyl-carrier protein] <=> Adenosine 3',5'-bisphosphate + Acyl-carrier protein (R01625, EC 2.7.8.7). Catalysed by holo-[acyl-carrier protein] synthase: MROS_2557.
  Pyruvate => (S)-2-Acetolactate. (S)-2-Acetolactate + CO2 <=> 2 Pyruvate (R00226, EC 2.2.1.6). Catalysed by acetolactate synthase I/II/III large subunit: MROS_0239; acetolactate synthase I/III small subunit: MROS_0238.
  (S)-2-Acetolactate => (R)-2,3-Dihydroxy-3-methylbutanoate. (R)-2,3-Dihydroxy-3-methylbutanoate + NADP+ <=> (S)-2-Acetolactate + NADPH + H+ (R04439, EC 1.1.1.86). Catalysed by ketol-acid reductoisomerase: MROS_0237.
  (R)-2,3-Dihydroxy-3-methylbutanoate => 3-Methyl-2-oxobutanoic acid. (R)-2,3-Dihydroxy-3-methylbutanoate <=> 3-Methyl-2-oxobutanoic acid + H2O (R04441, EC 4.2.1.9). Catalysed by dihydroxy-acid dehydratase: MROS_0240.
  Pantetheine => Pantetheine 4'-phosphate. ATP + Pantetheine <=> ADP + Pantetheine 4'-phosphate (R02971, EC 2.7.1.33). Catalysed by type III pantothenate kinase: MROS_1797.
  N-((R)-Pantothenoyl)-L-cysteine => (R)-4'-Phosphopantothenoyl-L-cysteine. ATP + N-((R)-Pantothenoyl)-L-cysteine <=> ADP + (R)-4'-Phosphopantothenoyl-L-cysteine (R04391, EC 2.7.1.33). Catalysed by type III pantothenate kinase: MROS_1797.

Name of this pathway: Pantothenate and CoA biosynthesis - Melioribacter roseus
KEGG pathway mro00770
Class: Metabolism > Metabolism of cofactors and vitamins

Modules complete in this genome
  Valine/isoleucine biosynthesis, pyruvate => valine / 2-oxobutanoate => isoleucine (M00019)
  Coenzyme A biosynthesis, pantothenate => CoA (M00120)
